Organism: Psychrobacter piechaudii. Proteins placed by automatic annotation (unreviewed entries).

Sub-pathway: 7,8-diaminononanoate from 8-amino-7-oxononanoate (SAM route)
Step 1 of 1: adenosylmethionine--8-amino-7-oxononanoate transaminase (EC 2.6.1.62). Genes: bioA (A1232T_00300, A0A1R4GDV0)
  (8S)-8-amino-7-oxononanoate + S-adenosyl-L-methionine = S-adenosyl-4-methylsulfanyl-2-oxobutanoate + (7R,8S)-7,8-diammoniononanoate [RHEA:16861]

Sub-pathway: biotin from 7,8-diaminononanoate
Step 1 of 2: dethiobiotin synthase (EC 6.3.3.3). Genes: bioD1_1 (A1232T_00297, A0A1R4GDU6), bioD1_2 (A1232T_00299, A0A1R4GDZ8)
  (7R,8S)-7,8-diammoniononanoate + CO2 + ATP = (4R,5S)-dethiobiotin + ADP + phosphate + 3 H(+) [RHEA:15805]
  (7R,8S)-8-amino-7-(carboxyamino)nonanoate + ATP = (4R,5S)-dethiobiotin + ADP + phosphate + H(+) [RHEA:63684]
Step 2 of 2: biotin synthase (EC 2.8.1.6). Genes: bioB (A1232T_01312, A0A1R4GU39)
  (4R,5S)-dethiobiotin + (sulfur carrier)-SH + 2 reduced [2Fe-2S]-[ferredoxin] + 2 S-adenosyl-L-methionine = (sulfur carrier)-H + biotin + 2 5'-deoxyadenosine + 2 L-methionine + 2 oxidized [2Fe-2S]-[ferredoxin] [RHEA:22060]

Pathway: biotin biosynthesis (cofactor biosynthesis) in Psychrobacter piechaudii.
